One subsystem of EMBL GEMs Vibrio proteolyticus NBRC 13287, a genome-scale metabolic model of Vibrio proteolyticus NBRC 13287: 14 reactions and 20 genes.
The model file names no subsystems; reactions are grouped by the subsystem or pathway that their identifiers have in BiGG, VMH, KEGG or MetaCyc, so a group may be only a fragment of its pathway.

1. Aspartate kinase, EC 2.7.2.4
   L-Aspartate + ATP ⇌ 4-Phospho-L-aspartate + ADP  (cytosol)
   Genes: WP_021704545.1 or WP_021705670.1 or WP_021706121.1 or WP_021706881.1 or WP_021707502.1

2. Aspartate-semialdehyde dehydrogenase, EC 1.2.1.11
   L-Aspartate 4-semialdehyde + NADP+ + Phosphate ⇌ 4-Phospho-L-aspartate + H+ + NADPH  (cytosol)
   Genes: WP_021703861.1 or WP_040902280.1

3. L-allo-threonine dehydrogenase, EC 1.1.1.381
   L-Allo-threonine + NADP+ ⇌ L-2-Amino-3-oxobutanoate + H+ + NADPH  (cytosol)
   Genes: WP_021704270.1

4. Homoserine dehydrogenase (NADPH), EC 1.1.1.3
   L-Homoserine + NADP+ ⇌ L-Aspartate 4-semialdehyde + H+ + NADPH  (cytosol)
   Genes: WP_021704545.1 or WP_021705670.1

5. Dihydrodipicolinate synthase
   L-Aspartate 4-semialdehyde + Pyruvate → 2,3-Dihydrodipicolinate + H+ + 2 H2O  (cytosol)
   Genes: WP_021703987.1 or WP_021704374.1

6. Dihydrodipicolinate reductase (NADPH), EC 1.3.1.26
   2,3-Dihydrodipicolinate + H+ + NADPH → NADP+ + 2,3,4,5-Tetrahydrodipicolinate  (cytosol)
   Genes: WP_021705977.1

7. Tetrahydrodipicolinate succinylase, EC 2.3.1.117
   H2O + Succinyl-CoA + 2,3,4,5-Tetrahydrodipicolinate → CoA + N-Succinyl-2-L-amino-6-oxoheptanedioate  (cytosol)
   Genes: WP_021705916.1

8. Succinyldiaminopimelate transaminase, EC 2.6.1.17
   2-Oxoglutarate + N-Succinyl-LL-2,6-diaminoheptanedioate ⇌ L-Glutamate + N-Succinyl-2-L-amino-6-oxoheptanedioate  (cytosol)
   Genes: WP_021704496.1 or WP_021704872.1

9. Homoserine kinase, EC 2.7.1.39
   ATP + L-Homoserine → ADP + H+ + O-Phospho-L-homoserine  (cytosol)
   Genes: WP_021705669.1

10. Threonine synthase, EC 4.2.3.1
   H2O + O-Phospho-L-homoserine → Phosphate + L-Threonine  (cytosol)
   Genes: WP_021705668.1

11. Succinyl-diaminopimelate desuccinylase, EC 3.5.1.18
   H2O + N-Succinyl-LL-2,6-diaminoheptanedioate → LL-2,6-Diaminoheptanedioate + Succinate  (cytosol)
   Genes: WP_021704370.1

12. Diaminopimelate epimerase, EC 5.1.1.7
   LL-2,6-Diaminoheptanedioate ⇌ Meso-2,6-Diaminoheptanedioate  (cytosol)
   Genes: WP_021707134.1

13. Diaminopimelate decarboxylase, EC 4.1.1.20
   Meso-2,6-Diaminoheptanedioate + H+ → CO2 + L-Lysine  (cytosol)
   Genes: WP_021707133.1

14. Lysine decarboxylase, EC 4.1.1.18
   H+ + L-Lysine → 1,5-Diaminopentane + CO2  (cytosol)
   Genes: WP_021707217.1

Subsystem: Threonine and Lysine Metabolism